Solute transport > carrier-mediated transport > APC superfamily > aromatic amino acid transporter (HAAAP)
Vaccinium macrocarpon, MapMan bin assignment (PLAZA 5.0)

Identifier: 24.2.3.8
Parent bin: Solute transport > carrier-mediated transport > APC superfamily

Genes assigned to this bin (2):
- vmacro04091
- vmacro07076
